Pathway: Novobiocin biosynthesis - Neisseria dumasiana
KEGG pathway ndu00401
Organism: Neisseria dumasiana (Prokaryotes > Bacteria > Betaproteobacteria > Neisseria)
Genes are placed on KEGG's reference pathway by orthology. The organism may not use every step.
Class: Metabolism > Biosynthesis of other secondary metabolites

Reactions:
L-Tyrosine <=> 3-(4-Hydroxyphenyl)pyruvate. L-Tyrosine + 2-Oxoglutarate <=> 3-(4-Hydroxyphenyl)pyruvate + L-Glutamate (R00734, EC 2.6.1.1, 2.6.1.57, 2.6.1.9). Catalysed by aspartate aminotransferase: LVJ88_05090; histidinol-phosphate aminotransferase: hisC (LVJ88_06565); aromatic-amino-acid transaminase: LVJ88_06425.
Prephenate => 3-(4-Hydroxyphenyl)pyruvate. Prephenate + NAD+ <=> 3-(4-Hydroxyphenyl)pyruvate + CO2 + NADH + H+ (R01728, EC 1.3.1.12). Catalysed by prephenate dehydrogenase: LVJ88_03335.
